Organism: Mus musculus (translated from human by orthology)
Evidence: text mining, prediction, high-throughput screens or automatic expansion of pathway diagrams; not curated as such by hand

Text-mined or predicted regulation:
- Transcription factors without a cited paper, each regulates transcription of [this gene product]: Esr2, Glyr1 [ReMap, DoRothEA confidence D]; Hnf4a [PAZAR, DoRothEA confidence D]; Myc [RegNetwork, TRED, DoRothEA confidence D]; Nrf1 [ENCODE-proximal]

Target: Dcaf8
Identifier: Q8N7N5
Protein name: DDB1- and CUL4-associated factor 8